One subsystem of Psteckii (Penicillium-GEMs), a genome-scale metabolic model of Penicillium steckii: 5 reactions and 8 genes.
The model file names no subsystems; reactions are grouped by the subsystem or pathway that their identifiers have in BiGG, VMH, KEGG or MetaCyc, so a group may be only a fragment of its pathway.

- acetyl-CoA + isotrichodermol => isotrichodermin + CoA in the CCO-CYTOSOL. isotrichodermol acetyltransferase, encoded by PENSP13T00000003179.
- NADPH + oxygen + isotrichodermin + H+ => 15-decalonectrin + H2O + NADP+ in the CCO-CYTOSOL. no name ENZRXN-24288, encoded by PENSP13T00000001792 or PENSP13T00000009573 or PENSP13T00000010214.
- NADPH + H+ + trichodiene + oxygen => H2O + 2-hydroxytrichodiene + NADP+ in the CCO-CYTOSOL. no name ENZRXN-24283, encoded by PENSP13T00000001483 or PENSP13T00000003956 or PENSP13T00000009020 or PENSP13T00000009150.
- NADPH + H+ + 2-hydroxytrichodiene + oxygen => NADP+ + H2O + 12,13-epoxy-9,10-trichoene-2-ol in the CCO-CYTOSOL. no name ENZRXN-24284, encoded by PENSP13T00000001483 or PENSP13T00000003956 or PENSP13T00000009020 or PENSP13T00000009150.
- oxygen + 12,13-epoxy-9,10-trichoene-2-ol + H+ + NADPH => NADP+ + isotrichodiol + H2O in the CCO-CYTOSOL. 12,13-epoxi-9,10-trichoene-2-ol 11-hydroxylase, encoded by PENSP13T00000001483 or PENSP13T00000003956 or PENSP13T00000009020 or PENSP13T00000009150.

Subsystem: calonectrin biosynthesis